A KEGG organism pathway
Organism: Ornithinimicrobium faecis (Prokaryotes > Bacteria > Actinomycetota > Ornithinimicrobium)
Projected from a reference pathway through KEGG orthologs, so not all of it need apply to this organism.

[Reactions]
2-Chloromaleylacetate => 2-Maleylacetate. 2-Chloromaleylacetate + NADH <=> 2-Maleylacetate + NAD+ + Cl- (R05355, EC 1.3.1.32). Catalysed by maleylacetate reductase: NF556_06310.
Benzene-1,2,4-triol => 2-Maleylacetate. Benzene-1,2,4-triol + Oxygen <=> 2-Maleylacetate (R03891, EC 1.13.11.37). Catalysed by hydroxyquinol 1,2-dioxygenase: NF556_06315.
2,5-Dichloro-4-oxohex-2-enedioate => 2-Chloro-3-oxoadipate. 2,5-Dichloro-4-oxohex-2-enedioate + 2 NADH + 2 H+ <=> 2-Chloro-3-oxoadipate + Hydrochloric acid + 2 NAD+ (R06848, EC 1.3.1.32). Catalysed by maleylacetate reductase: NF556_06310.
Chloroacetic acid => Glycolate. Chloroacetic acid + H2O <=> Glycolate + Hydrochloric acid (R05287, EC 3.8.1.2, 3.8.1.3). Catalysed by 2-haloacid dehalogenase: NF556_04845, NF556_05245; haloacetate dehalogenase: NF556_16380.
2,4-Dichlorophenol => 3,5-Dichlorocatechol. 2,4-Dichlorophenol + Oxygen + NADPH + H+ <=> 3,5-Dichlorocatechol + NADP+ + H2O (R03997, EC 1.14.13.20). Catalysed by 2,4-dichlorophenol 6-monooxygenase: NF556_06305.
4-Chlorophenol => 4-Chlorocatechol. 4-Chlorophenol + Oxygen + NADPH + H+ <=> 4-Chlorocatechol + NADP+ + H2O (R05441, EC 1.14.13.20). Catalysed by 2,4-dichlorophenol 6-monooxygenase: NF556_06305.
4-Chlorocatechol => 3-Chloro-cis,cis-muconate. 4-Chlorocatechol + Oxygen <=> 3-Chloro-cis,cis-muconate (R04258, EC 1.13.11.1). Catalysed by catechol 1,2-dioxygenase: catA (NF556_07010).
4-Chlorocatechol => 5-Chloro-2-hydroxymuconic semialdehyde. 4-Chlorocatechol + Oxygen <=> 5-Chloro-2-hydroxymuconic semialdehyde (R05406, EC 1.13.11.2). Catalysed by catechol 2,3-dioxygenase: NF556_09050.
Tetrachlorocatechol => Tetrachloro-cis,cis-muconate. Tetrachlorocatechol + Oxygen <=> Tetrachloro-cis,cis-muconate (R09134, EC 1.13.11.1). Catalysed by catechol 1,2-dioxygenase: catA.
2,3,5-Trichloromaleylacetate => 2,4-Dichloro-3-oxoadipate. 2,3,5-Trichloromaleylacetate + 2 NADH + 2 H+ <=> 2,4-Dichloro-3-oxoadipate + 2 NAD+ + Hydrochloric acid (R09137, EC 1.3.1.32). Catalysed by maleylacetate reductase: NF556_06310.
2,3,5-Trichloromaleylacetate => 2,4-Dichloro-3-oxoadipate. 2,3,5-Trichloromaleylacetate + 2 NADPH + 2 H+ <=> 2,4-Dichloro-3-oxoadipate + 2 NADP+ + Hydrochloric acid (R09138, EC 1.3.1.32). Catalysed by maleylacetate reductase: NF556_06310.

This pathway is Chlorocyclohexane and chlorobenzene degradation - Ornithinimicrobium faecis.
KEGG pathway ofa00361
Class: Metabolism > Xenobiotics biodegradation and metabolism
